Protein export - Streptococcus gallolyticus UCN34
KEGG pathway sga03060
Organism: Streptococcus gallolyticus UCN34 (Prokaryotes > Bacteria > Bacilli > Streptococcus)
Genes are placed on KEGG's reference pathway by orthology. The organism may not use every step.
Class: Genetic Information Processing > Folding, sorting and degradation

Genes
- secY (GALLO_0070): preprotein translocase, SecY subunit [K03076]
- secE (GALLO_0132): preprotein translocase, SecE subunit [K03073]
- secG (GALLO_1624): protein translocase subunit SecG [K03075]
- yajC (GALLO_0204): preprotein translocase subunit YajC [K03210]
- GALLO_1814: putative conserved membrane protein [K03217]
- GALLO_2078: conserved hypothetical membrane protein [K03217]
- secA (GALLO_1890): Putative translocase binding subunit (secA) [K03070; EC 7.4.2.8]
- ffh (GALLO_1078): signal recognition particle protein [K03106; EC 3.6.5.4]
- GALLO_1546: Putative signal recognition particle (SRP)-docking protein [K03110]
- sip (GALLO_0991): signal peptidase I [K03100; EC 3.4.21.89]
- GALLO_1949: signal peptidase I [K03100; EC 3.4.21.89]
- GALLO_2041: Putative signal peptidase [K03100; EC 3.4.21.89]
- GALLO_1339: lipoprotein signal peptidase [K03101; EC 3.4.23.36]
